L-tryptophan biosynthesis in Selenihalanaerobacter shriftii

Class: Amino-acid biosynthesis. Proteins placed by automatic annotation (unreviewed entries).

Sub-pathway: L-tryptophan from chorismate
Step 1 of 5: anthranilate synthase (EC 4.1.3.27). Genes: trpE (SAMN02745118_00288, A0A1T4JQ27), trpE (SAMN02745118_01892, A0A1T4NRS3)
  chorismate + L-glutamine = anthranilate + pyruvate + L-glutamate + H(+) [RHEA:21732]
Step 2 of 5: anthranilate phosphoribosyltransferase (EC 2.4.2.18). Genes: trpD (SAMN02745118_00287, A0A1T4JPL8)
  N-(5-phospho-beta-D-ribosyl)anthranilate + diphosphate = 5-phospho-alpha-D-ribose 1-diphosphate + anthranilate [RHEA:11768]
Step 3 of 5: phosphoribosylanthranilate isomerase (EC 5.3.1.24). Genes: trpF (SAMN02745118_00285, A0A1T4JPL7)
  N-(5-phospho-beta-D-ribosyl)anthranilate = 1-(2-carboxyphenylamino)-1-deoxy-D-ribulose 5-phosphate [RHEA:21540]
Step 4 of 5: indole-3-glycerol-phosphate synthase (EC 4.1.1.48). Genes: trpC (SAMN02745118_00286, A0A1T4JPH1)
  1-(2-carboxyphenylamino)-1-deoxy-D-ribulose 5-phosphate + H(+) = (1S,2R)-1-C-(indol-3-yl)glycerol 3-phosphate + CO2 + H2O [RHEA:23476]
Step 5 of 5: tryptophan synthase (EC 4.2.1.20). Genes: trpA (SAMN02745118_00283, A0A1T4JPN9), trpB (SAMN02745118_00284, A0A1T4JPW0)
  (1S,2R)-1-C-(indol-3-yl)glycerol 3-phosphate + L-serine = D-glyceraldehyde 3-phosphate + L-tryptophan + H2O [RHEA:10532]
